Organism: Vigna radiata

Inferred computationally, by protein orthology, from the curated rice pathway; names of forms and residue numbers follow that pathway's proteins.

Steps:

Reaction 1: ent-copalyl diphosphate synthase
Inputs: geranylgeranyl diphosphate
Outputs: ent-copalyl diphosphate
Takes place in: plastid stroma
Enzyme or catalyst: LOC106757084 [chloroplast], ent-copalyl diphosphate synthase activity (EC 5.5.1.13)
Where:
  geranylgeranyl diphosphate = 2-trans,6-trans,10-trans-geranylgeranyl diphosphate
  ent-copalyl diphosphate = 5beta,9alpha,10alpha-labda-8(20),13-dien-15-yl diphosphate

Genes (1): LOC106757084

Name of the pathway: Ent-kaurene biosynthesis
Plant Reactome R-VRA-1119348; GO: ent-kaurene biosynthetic process (GO:0033332)

Parent pathway: Secondary metabolism